Galactose metabolism in Chryseobacterium taeanense

Class: Carbohydrate metabolism. Proteins placed by automatic annotation (unreviewed entries).

Member: UDP-glucose--hexose-1-phosphate uridylyltransferase (EC 2.7.7.12). Genes: SAMN05421846_102144 (A0A1G8FHY8)
  alpha-D-galactose 1-phosphate + UDP-alpha-D-glucose = alpha-D-glucose 1-phosphate + UDP-alpha-D-galactose [RHEA:13989]
Member: UDP-glucose 4-epimerase (EC 5.1.3.2). Genes: SAMN05421846_11459 (A0A1G8NN03)
  UDP-alpha-D-glucose = UDP-alpha-D-galactose [RHEA:22168]
